EMBL GEMs Lactobacillus rennini DSM 20253: Pyruvate metabolism
Organism: Lactobacillus rennini DSM 20253
13 reactions and 12 genes.
The model file names no subsystems; reactions are grouped by the subsystem or pathway that their identifiers have in BiGG, VMH, KEGG or MetaCyc, so a group may be only a fragment of its pathway.

reaction | equation | compartment | EC | gene rule | PMID
ACKr: Acetate kinase | Acetate + ATP <=> Acetyl phosphate + ADP | cytosol | 2.7.2.15 | WP_057873990.1 or WP_057874884.1 | -
PTAr: Phosphotransacetylase | Acetyl-CoA + Phosphate <=> Acetyl phosphate + CoA | cytosol | 2.3.1.8 | WP_057874856.1 | -
ALR3: Aldose reductase (acetol) | Acetol + H+ + NADPH => (S)-Propane-1,2-diol + NADP+ | cytosol | - | WP_057873992.1 | -
LALDO: D-Lactaldehyde NAD+ oxidoreductase (glutathione-formylating) | Reduced glutathione + D-Lactaldehyde + NAD+ <=> H+ + (R)-S-Lactoylglutathione + NADH | cytosol | - | - | -
LDH_D: D-lactate dehydrogenase | D-Lactate + NAD+ <=> H+ + NADH + Pyruvate | cytosol | 1.1.1.28 | WP_057872904.1 | -
PFL: Pyruvate formate lyase | CoA + Pyruvate => Acetyl-CoA + Formate | cytosol | 2.3.1.54 | WP_057873525.1 or (WP_057873525.1 and WP_057873526.1) | -
ACALD: Acetaldehyde dehydrogenase (acetylating) | Acetaldehyde + CoA + NAD+ <=> Acetyl-CoA + H+ + NADH | cytosol | 1.2.1.10 | WP_057874127.1 or WP_057874352.1 | -
ADHEr: Acetaldehyde dehydrogenase | Acetyl-CoA + 2 H+ + 2 NADH => CoA + Ethanol + 2 NAD+ | cytosol | - | WP_057874127.1 | -
ALCD2x: Alcohol dehydrogenase (ethanol) | Ethanol + NAD+ <=> Acetaldehyde + H+ + NADH | cytosol | 1.1.1.71 | WP_057873769.1 or WP_057874127.1 or WP_057874136.1 | -
ALCD2ir: Alcohol dehydrogenase  reverse rxn  acetaldehyde   ethanol | Acetaldehyde + H+ + NADH => Ethanol + NAD+ | cytosol | 1.1.1.71 | WP_057873769.1 or WP_057874127.1 | -
SUCOAACTr: Succinyl-CoA:acetate CoA transferase | Acetate + Succinyl-CoA <=> Acetyl-CoA + Succinate | cytosol | 2.8.3.18 | - | -
POX2: Pyruvate Oxidase (2) | H+ + H2O + 1.5 O2 + Phosphate + Pyruvate => Acetyl phosphate + CO2 + 2 Hydrogen peroxide | cytosol | - | WP_057873011.1 | -
OAADCS: Oxaloacetate decarboxylase sodium pump | H+ [cytosol] + 2 Sodium [cytosol] + Oxaloacetate [cytosol] => CO2 [cytosol] + Pyruvate [cytosol] + 2 Sodium [periplasm] | several | - | - | -